2754045.3 (emmamglass/ProbioticsAndWomensHealth): Pyruvate metabolism
Organism: Aeromicrobium phoceense
10 reactions and 27 genes.
The model file names no subsystems; reactions are grouped by the subsystem or pathway that their identifiers have in BiGG, VMH, KEGG or MetaCyc, so a group may be only a fragment of its pathway.
The model names genes by KEGG entries, such as ppsl:BJP27_02300. These are probably homologs, not this organism's own genes.

1. Glyoxalase Ii, EC 3.1.2.6
   (R)-S-Lactoylglutathione + H2O <-> D-Lactate + GSH + H+  (cytosol)
   Genes: ppsl:BJP27_02300 or afw:Anae109_3590 or mmar:MODMU_0804 or metm:MSMTP_1313 or aez:C3E78_10320 or dfc:DFI_10885

2. (R)-S-Lactoylglutathione methylglyoxal-lyase (isomerizing), EC 4.4.1.5
   (R)-S-Lactoylglutathione <-> 2-Oxopropanal + GSH  (cytosol)
   Genes: kfl:Kfla_2674 or ams:AMIS_34540 or labr:CHH27_09710 or now:GBF35_27140 or lfb:C1X05_06925 or bif:N288_01400 or scu:SCE1572_01350 or add:HUW48_19435 or rtn:A6122_0786

3. Acylphosphatase, EC 3.6.1.7
   Acetylphosphate + H2O -> Phosphate + Acetate + H+  (cytosol)
   Genes: mprt:ET475_11340

4. ATP:acetate adenylyltransferase, EC 6.2.1.1
   ATP + Acetate -> Acetyl adenylate + PPi  (cytosol)
   Genes: aer:AERYTH_14140

5. Acetyl Adenylate:Coa Acetyltransferase, EC 6.2.1.1
   CoA + Acetyl adenylate <-> AMP + Acetyl-CoA + H+  (cytosol)
   Genes: aer:AERYTH_14140

6. Acetyl-CoA hydrolase, EC 3.1.2.1
   H2O + Acetyl-CoA -> CoA + Acetate + H+  (cytosol)
   Genes: aex:Astex_0115

7. Pyruvate:Ubiquinone Oxidoreductase, EC 1.2.5.1
   Ferricytochrome b1 + H2O + Pyruvate <-> Ferrocytochrome b1 + CO2 + Acetate + 2 H+  (cytosol)
   Genes: noi:FCL41_09980 or ltr:EVS81_14250

8. 'malic' enzyme, EC 1.1.1.38, 1.1.1.39
   L-Malate + NAD <-> NADH + CO2 + Pyruvate  (cytosol)
   Genes: aef:GEV26_12660 or mmar:MODMU_0218 or pfla:Pflav_080800 or cyi:CBM981_0512

9. NTP:pyruvate O2-phosphotransferase, EC 2.7.1.40
   NTP + Pyruvate <-> NDP + Phosphoenolpyruvate + H+  (cytosol)
   Genes: aer:AERYTH_10320 or mlp:MLM_2537

10. Phosphoenolpyruvate Carboxylase, EC 4.1.1.31
   H2O + CO2 + Phosphoenolpyruvate <-> Phosphate + Oxaloacetate + H+  (cytosol)
   Genes: orn:DV701_06835